Organism: Elaeis guineensis
Source: MapMan bin assignment (PLAZA 5.0)

Genes assigned to this bin (9):
p5.00_sc00004_p0164, p5.00_sc00045_p0128, p5.00_sc00068_p0017, p5.00_sc00073_p0030, p5.00_sc00087_p0019, p5.00_sc00130_p0051, p5.00_sc00130_p0052, p5.00_sc00195_p0016, p5.00_sc00243_p0001

MapMan bin: Protein homeostasis > ubiquitin-proteasome system > ubiquitin-fold protein conjugation > ubiquitin conjugation (ubiquitylation) > polyubiquitination > ligating E3 protein (RGLG)
Identifier: 19.2.2.1.5.2
Parent bin: Protein homeostasis > ubiquitin-proteasome system > ubiquitin-fold protein conjugation > ubiquitin conjugation (ubiquitylation) > polyubiquitination
